Th17 cell differentiation pathway
Organism: Equus caballus. WikiPathways WP5130.
This pathway was inferred from Homo sapiens pathway WP5130.gpml (WP5130_r134675) with a 97.0% conversion rate.
Classified as: T-helper 17 cell; immune response pathway; signaling pathway

Th17 Cell differentiation and the effect of circadian network. The differentiation pathway for Th17 cell is considered and converted from the KEGG pathways database, whereas its connection with the circadian network is taken from the literature. All the references will be provided soon.

Interactions (the order is not curated; it follows the arrows of the diagram):
1. IL6 leads to IL6R (KEGG Pathway hsa04659)
2. IL6R leads to STAT3 (KEGG Pathway hsa04659)
3. RORC [nucleus] leads to (RORA, RORC) (dashed line; KEGG Pathway hsa04659)
4. RORA [nucleus] leads to (RORA, RORC) (dashed line; KEGG Pathway hsa04659)
5. HIF1A [nucleus] leads to HIF1A (dashed line; KEGG Pathway hsa04659)
6. SOCS3 [nucleus] inhibits STAT3 (KEGG Pathway hsa04917; PMID 31748929)
7. IL23R [nucleus] leads to IL23A (dashed line; KEGG Pathway hsa04659)
8. IL23A leads to IL23R (KEGG Pathway hsa04659)
9. IL23R leads to STAT3 (KEGG Pathway hsa04659)
10. TGFB1 leads to TGFBR1 (KEGG Pathway hsa04659)
11. TGFBR1 leads to SMAD2 (KEGG Pathway hsa04659)
12. IL1B leads to IL1BR (KEGG Pathway hsa04659)
13. IL1BR leads to (MAPK14, MTOR) (KEGG Pathway hsa04659)
14. MTOR leads to DNA [nucleus] (KEGG Pathway hsa04659)
15. IRF4 [nucleus] leads to IRF4 [nucleus] (dashed line; KEGG Pathway hsa04659)
16. RORA [nucleus] leads to ARNTL (BMAL1) [nucleus] (KEGG Pathway hsa04710)
17. IL21 [nucleus] leads to IL21 (dashed line; KEGG Pathway hsa04659)
18. IL21 leads to IL21R (KEGG Pathway hsa04659)
19. IL21R leads to STAT3 (KEGG Pathway hsa04659)
20. CD4 -- LCK
21. LCK leads to ZAP70 (KEGG Pathway hsa04659)
22. ZAP70 leads to LAT (KEGG Pathway hsa04659)
23. PPP3CA leads to NFATC1 (ATP9B) (KEGG Pathway hsa04659)
24. LAT leads to MAPK1 (dashed line)
25. LAT leads to PLCG1 (KEGG Pathway hsa04659)
26. LAT leads to (MAPK8, MAPK14) (dashed line; KEGG Pathway hsa04659)
27. MAPK1 leads to FOS (KEGG Pathway hsa04659)
28. PRKCQ leads to IKBKB (dashed line; KEGG Pathway hsa04659)
29. IKBKB leads to NFKBIA (KEGG Pathway hsa04659)
30. NFKBIA cleaves NFKB1
31. (MAPK8, MAPK14) leads to JUN (KEGG Pathway hsa04659)
32. CD247 -- ZAP70
33. IL4 leads to IL4R (KEGG Pathway hsa04659)
34. IL4R leads to STAT6 (KEGG Pathway hsa04659)
35. GATA3 [nucleus] leads to GATA3 [nucleus] (dashed line; KEGG Pathway hsa04659)
36. FOXP3 [nucleus] inhibits RORC [nucleus] (KEGG Pathway hsa04659)
37. FOXP3 [nucleus] -- RUNX1 [nucleus]
38. IL27 leads to IL27RA (KEGG Pathway hsa04659)
39. IL27RA leads to STAT1 (KEGG Pathway hsa04659)
40. TBX21 [nucleus] leads to TBX21 [nucleus] (dashed line; KEGG Pathway hsa04659)
41. TBX21 [nucleus] inhibits RUNX1 [nucleus] (KEGG Pathway hsa04659)
42. IFNG leads to IFNGR1 (KEGG Pathway hsa04659)
43. IFNGR1 leads to STAT1 (KEGG Pathway hsa04659)
44. IL2 leads to IL2RA (KEGG Pathway hsa04659)
45. IL2RA leads to STAT5A (KEGG Pathway hsa04659)
46. (CRY1, PER1) inhibits (ARNTL (BMAL1), CLOCK)
47. (CRY1, PER1) leads to (CRY1, PER1) (dashed line; KEGG Pathway hsa04710)
48. NR1D1 [nucleus] inhibits ARNTL (BMAL1) [nucleus] (KEGG Pathway hsa04710)
49. NR1D1 [nucleus] inhibits NFIL3 [nucleus] (PMID 29234010)
50. NFIL3 [nucleus] inhibits PER1 [nucleus] (KEGG Pathway hsa04710)

Genes and proteins (71): SOCS3, IL1B, IRF4, IL22, HIF1A, TGFBR1, IL6, IL23R, JAK1, RORA, IL6R, IL21, PLCG1, RORC, IL1BR, MAPK14, LOC100061035, MTOR, TGFB1, IL23A, IL21R, TYK2, JAK2, HSP90AA1, STAT3, SMAD2, AHR, IL17A, IL17F, NFKBIA, JUN, FOS, NFKB1, ATP9B, MAPK8, MAPK1, PRKCQ, ZAP70, LCK, CD247, IL4R, IL4, LAT, CD3E, CD3D, TCRB, CD3G, CD4, STAT6, PPP3CA, IKBKB, GATA3, TBX21, RUNX1, FOXP3, RXRA, RARA, STAT5A, STAT1, IL2RA, IFNGR1, IL2, IFNG, IL27RA, IL27, NFIL3, CRY1, PER1, NR1D1, BMAL1, CLOCK

Diagram labels: Nucleus; DNA; IP3; Ca2+; DAG3; Antigen; ATRA
References:
- Chang, Fang-Chen (2016) A Dual Role for REV-ERB alpha in Th17 Cell Mediated Immune Response University of California, San Diego [PhD thesis].
- Sutton, Caroline E et al. (2017) Loss of the molecular clock in myeloid cells exacerbates T cell-mediated CNS autoimmune disease Nature communications. PMID 29234010
- Chen, Wei et al. (2018) ROCK2, but not ROCK1 interacts with phosphorylated STAT3 and co-occupies TH17/TFH gene promoters in TH17-activated human T cells Scientific reports. PMID 30413785
- Tsai et al. (2020) Down-regulation of aryl hydrocarbon receptor intensifies carcinogen-induced retinal lesion via SOCS3-STAT3 signaling Cell biology and toxicology. PMID 31748929